One subsystem of 2341080.3 (emmamglass/ProbioticsAndWomensHealth), a genome-scale metabolic model of Mycobacterium pseudokansasii: 14 reactions and 22 genes.
The model file names no subsystems; reactions are grouped by the subsystem or pathway that their identifiers have in BiGG, VMH, KEGG or MetaCyc, so a group may be only a fragment of its pathway.
Gene identifiers with a prefix, such as mkn:MKAN_21220, appear to be sequence matches in KEGG and can belong to other species.

1. D-Mannose 6-phosphate 1,6-phosphomutase, EC 5.4.2.8
   D-Mannose1-phosphate <-> D-mannose-6-phosphate  (cytosol)
   Genes: mkn:MKAN_21220 or mkn:MKAN_20830

2. D-mannose-6-phosphate aldose-ketose-isomerase, EC 5.3.1.8
   D-mannose-6-phosphate <-> 6-O-phosphonato-beta-D-fructofuranose  (cytosol)
   Genes: phw:G7075_10375 or mkn:MKAN_21230

3. Diphosphate:Beta-D-Fructose-6-Phosphate 1-Phosphotransferase, EC 2.7.1.90
   PPi + 6-O-phosphonato-beta-D-fructofuranose <-> Phosphate + H+ + 1,6-di-O-phosphonato-beta-D-fructofuranose  (cytosol)
   Genes: mkn:MKAN_23490 or mkn:MKAN_03635

4. ATP:D-fructose 6-phosphotransferase, EC 2.7.1.1, 2.7.1.4
   ATP + D-Fructose <-> ADP + H+ + 6-O-phosphonato-beta-D-fructofuranose  (cytosol)
   Genes: mhad:B586_06190 or micg:GJV80_01630

5. D-Glucitol:NAD+ 2-oxidoreductase, EC 1.1.1.124, 1.1.1.138, 1.1.1.14
   Sorbitol + NAD <-> NADH + H+ + D-Fructose  (cytosol)
   Genes: bmet:BMMGA3_13950

6. beta-D-Fructan fructohydrolase, EC 3.2.1.80
   Levan + H2O <-> D-Fructose  (cytosol)
   Genes: marf:CJ739_2575

7. D-Mannitol:NAD+ 2-oxidoreductase, EC 1.1.1.11, 1.1.1.124, 1.1.1.138
   D-Mannitol + NAD <-> NADH + H+ + D-Fructose  (cytosol)
   Genes: bid:Bind_3797

8. D-Allose-6-Phosphate Aldose-Ketose-Isomerase, EC 5.3.1.-
   D-Allose 6-phosphate <-> Allulose 6-phosphate  (cytosol)
   Genes: mkn:MKAN_05460

9. L-Fuculose-1-Phosphate Lactaldehyde-Lyase, EC 4.1.2.17
   L-Fuculose1-phosphate <-> L-Lactaldehyde + Glycerone-phosphate  (cytosol)
   Genes: apn:Asphe3_40730 or mkn:MKAN_26280 or mkn:MKAN_19805 or halc:EY643_13550

10. D-Fructose 1-phosphate D-glyceraldehyde-3-phosphate-lyase, EC 4.1.2.13
   D-fructose-1-phosphate <-> Glycerone-phosphate + D-Glyceraldehyde  (cytosol)
   Genes: mkn:MKAN_17620

11. L-Rhamnonate hydro-lyase, EC 4.2.1.90
   L-Rhamnonate -> 2-Dehydro-3-deoxy-L-rhamnonate + H2O  (cytosol)
   Genes: bac:BamMC406_6282

12. Mannose-1-Phosphate Guanylyltransferase, EC 2.7.7.13
   GTP + D-Mannose1-phosphate -> PPi + GDP-mannose  (cytosol)
   Genes: mkn:MKAN_21180

13. GDP-D-mannose 4,6-dehydratase, EC 4.2.1.47
   GDP-mannose -> GDP-4-dehydro-D-rhamnose + H2O  (cytosol)
   Genes: hty:BN2458_PEG0800 or mkn:MKAN_23850

14. GDP-L-fucose synthase, EC 1.1.1.271
   NADPH + H+ + GDP-4-dehydro-D-rhamnose <-> GDP-L-fucose + NADP  (cytosol)
   Genes: mkn:MKAN_23855

Genes: mkn:MKAN_21220, mkn:MKAN_20830, bmet:BMMGA3_13950, mkn:MKAN_05460, mkn:MKAN_23490, mkn:MKAN_03635, apn:Asphe3_40730, mkn:MKAN_26280, mkn:MKAN_19805, halc:EY643_13550, mhad:B586_06190, micg:GJV80_01630, mkn:MKAN_17620, phw:G7075_10375, mkn:MKAN_21230, bac:BamMC406_6282, marf:CJ739_2575, hty:BN2458_PEG0800, mkn:MKAN_23850, mkn:MKAN_23855, bid:Bind_3797, mkn:MKAN_21180

Subsystem: Fructose and mannose metabolism